Pathway: DNA replication - Morganella morganii
KEGG pathway mmk03030
Organism: Morganella morganii (Prokaryotes > Bacteria > Enterobacteria > Morganella)
Genes are placed on KEGG's reference pathway by orthology. The organism may not use every step.
Class: Genetic Information Processing > Replication and repair

A complex network of interacting proteins and enzymes is required for DNA replication. Generally, DNA replication follows a multistep enzymatic pathway. At the DNA replication fork, a DNA helicase (DnaB or MCM complex) precedes the DNA synthetic machinery and unwinds the duplex parental DNA in cooperation with the SSB or RPA. On the leading strand, replication occurs continuously in a 5 to 3 direction, whereas on the lagging strand, DNA replication occurs discontinuously by synthesis and joining of short Okazaki fragments. In prokaryotes, the leading strand replication apparatus consists of a DNA polymerase (pol III core), a sliding clamp (beta), and a clamp loader (gamma delta complex). The DNA primase (DnaG) is needed to form RNA primers. Normally, during replication of the lagging-strand DNA template, an RNA primer is removed either by an RNase H or by the 5 to 3 exonuclease activity of DNA pol I, and the DNA ligase joins the Okazaki fragments. In eukaryotes, three DNA polymerases (alpha, delta, and epsilon) have been identified. DNA primase forms a permanent complex with DNA polymerase alpha. PCNA and RFC function as a clamp and a clamp loader. FEN 1 and RNase H1 remove the RNA from the Okazaki fragments and DNA ligase I joins the DNA.

Genes:
* MU9_1942: DNA polymerase III theta subunit [K02345; EC 2.7.7.7]
* MU9_2886: DNA polymerase III theta subunit [K02345; EC 2.7.7.7]
* MU9_1169: DNA polymerase III epsilon subunit [K02342; EC 2.7.7.7]
* MU9_949: DNA polymerase III alpha subunit [K02337; EC 2.7.7.7]
* MU9_3217: DNA polymerase III subunits gamma and tau [K02343; EC 2.7.7.7]
* MU9_2722: DNA polymerase III delta prime subunit [K02341; EC 2.7.7.7]
* MU9_1347: DNA polymerase III delta subunit [K02340; EC 2.7.7.7]
* MU9_786: DNA polymerase III psi subunit [K02344; EC 2.7.7.7]
* MU9_142: DNA polymerase III chi subunit [K02339; EC 2.7.7.7]
* MU9_491: DNA polymerase III beta subunit [K02338; EC 2.7.7.7]
* MU9_738: Replicative DNA helicase [K02314; EC 5.6.2.3]
* MU9_2923: hypothetical protein [K02314; EC 5.6.2.3]
* MU9_3294: DNA primase [K02316; EC 2.7.7.101]
* MU9_743: Single-stranded DNA-binding protein [K03111]
* MU9_1848: hypothetical protein [K03111]
* MU9_1168: Ribonuclease HI [K03469; EC 3.1.26.4]
* MU9_948: Ribonuclease HII [K03470; EC 3.1.26.4]
* MU9_655: DNA polymerase I [K02335; EC 2.7.7.7]
* MU9_2867: DNA ligase [K01972; EC 6.5.1.2]
